UMP biosynthesis via salvage pathway in Granulicella rosea

Class: Pyrimidine metabolism. Proteins placed by automatic annotation (unreviewed entries).

Other members. Genes: SAMN05421770_101677 (A0A239DYA1)
